Butanoate metabolism in Pseudobutyrivibrio ruminis

Class: Lipid metabolism. Proteins placed by automatic annotation (unreviewed entries).

Member. Genes: SAMN02910377_00330 (A0A1H7F5E5), CSX00_07820 (A0A2G3E9N4)
  butanoate + acetyl-CoA = butanoyl-CoA + acetate [RHEA:30071]
